DNA replication in Aquibium carbonis

Class: Genetic information processing. Proteins placed by automatic annotation (unreviewed entries).

Member: ribonucleoside-diphosphate reductase (EC 1.17.4.1). Genes: EJC49_20255 (A0A3R9Y6Z0), EJC49_20260 (A0A429YT15)
  a 2'-deoxyribonucleoside 5'-diphosphate + [thioredoxin]-disulfide + H2O = a ribonucleoside 5'-diphosphate + [thioredoxin]-dithiol [RHEA:23252]
